# Bacterial chemotaxis - Mycolicibacterium smegmatis MC2 155
KEGG pathway msm02030
Organism: Mycolicibacterium smegmatis MC2 155 (Prokaryotes > Bacteria > Actinomycetota > Mycolicibacterium)
Derived from the reference map by orthology, which does not show that the pathway is active here.
Class: Cellular Processes > Cell motility

## Genes
MSMEG_1374
MSMEG_3095
MSMEG_3598
MSMEG_3599
MSMEG_4172
cheR (MSMEG_5553): chemotaxis protein methyltransferase CheR [K00575, K13924; EC 2.1.1.80, 2.1.1.80, 3.1.1.61]
